L-tryptophan biosynthesis in Bacteroides cellulosilyticus CL02T12C19

Class: Amino-acid biosynthesis. Proteins placed by automatic annotation (unreviewed entries).

Sub-pathway: L-tryptophan from chorismate
Step 3 of 5: phosphoribosylanthranilate isomerase (EC 5.3.1.24). Genes: trpF (HMPREF1062_04598, I8VFM3)
  N-(5-phospho-beta-D-ribosyl)anthranilate = 1-(2-carboxyphenylamino)-1-deoxy-D-ribulose 5-phosphate [RHEA:21540]
Step 4 of 5: indole-3-glycerol-phosphate synthase (EC 4.1.1.48). Genes: HMPREF1062_04597 (I9EXH4)
  1-(2-carboxyphenylamino)-1-deoxy-D-ribulose 5-phosphate + H(+) = (1S,2R)-1-C-(indol-3-yl)glycerol 3-phosphate + CO2 + H2O [RHEA:23476]
Step 5 of 5: tryptophan synthase (EC 4.2.1.20). Genes: trpB (HMPREF1062_04593, I8VFL9), trpB (HMPREF1062_01019, I9FRL7), trpA (HMPREF1062_04599, I9Q7H0)
  (1S,2R)-1-C-(indol-3-yl)glycerol 3-phosphate + L-serine = D-glyceraldehyde 3-phosphate + L-tryptophan + H2O [RHEA:10532]
